Arginine and proline metabolism - Loktanella salsilacus
KEGG pathway lsal00330
Organism: Loktanella salsilacus (Prokaryotes > Bacteria > Alphaproteobacteria > Loktanella)
The steps and any description are KEGG's general ones. This genome's genes are matched to them by orthology.
Class: Metabolism > Amino acid metabolism

## Proline biosynthesis, glutamate => proline (module M00015, complete in this genome)
(1) L-Glutamate => L-Glutamyl 5-phosphate. ATP + L-Glutamate <=> ADP + L-Glutamyl 5-phosphate (R00239, EC 2.7.2.11). Catalysed by glutamate 5-kinase: proB (KBK07_02195), KBK07_07225.
(2) L-Glutamyl 5-phosphate => L-Glutamate 5-semialdehyde. L-Glutamate 5-semialdehyde + Orthophosphate + NADP+ <=> L-Glutamyl 5-phosphate + NADPH + H+ (R03313, EC 1.2.1.41). Catalysed by glutamate-5-semialdehyde dehydrogenase: KBK07_02205, KBK07_07230.
(3) L-Glutamate 5-semialdehyde <=> (S)-1-Pyrroline-5-carboxylate. L-Glutamate 5-semialdehyde <=> (S)-1-Pyrroline-5-carboxylate + H2O (R03314). Non-enzymatic.
(4) (S)-1-Pyrroline-5-carboxylate <=> L-Proline. L-Proline + NADP+ <=> (S)-1-Pyrroline-5-carboxylate + NADPH + H+ (R01251, EC 1.5.1.2). Catalysed by pyrroline-5-carboxylate reductase: KBK07_02200, KBK07_11125.

## Polyamine biosynthesis, arginine => ornithine => putrescine (module M00134, complete in this genome)
(1) L-Arginine => L-Ornithine. L-Arginine + H2O <=> L-Ornithine + Urea (R00551, EC 3.5.3.1). Catalysed by arginase: rocF (KBK07_07980).
(2) L-Ornithine => Putrescine. L-Ornithine <=> Putrescine + CO2 (R00670, EC 4.1.1.17). Catalysed by ornithine decarboxylase: KBK07_09140.

## Proline degradation, proline => glutamate (module M00970, complete in this genome)
(1) L-Proline => (S)-1-Pyrroline-5-carboxylate. L-Proline + Quinone <=> (S)-1-Pyrroline-5-carboxylate + Hydroquinone (R01253, EC 1.5.5.2). Catalysed by RHH-type transcriptional regulator, proline utilization regulon repressor / proline dehydrogenase / delta 1-pyrroline-5-carboxylate dehydrogenase: putA (KBK07_11255).
(2) (S)-1-Pyrroline-5-carboxylate <=> L-Glutamate 5-semialdehyde. L-Glutamate 5-semialdehyde <=> (S)-1-Pyrroline-5-carboxylate + H2O (R03314). Non-enzymatic.
(3) L-Glutamate 5-semialdehyde => L-Glutamate. L-Glutamate 5-semialdehyde + NADP+ + H2O <=> L-Glutamate + NADPH + H+ (R13148, EC 1.2.1.88). Catalysed by RHH-type transcriptional regulator, proline utilization regulon repressor / proline dehydrogenase / delta 1-pyrroline-5-carboxylate dehydrogenase: putA.

## Further reactions
* N4-Acetylaminobutanal => 4-Acetamidobutanoate. N4-Acetylaminobutanal + NAD+ + H2O <=> 4-Acetamidobutanoate + NADH + H+ (R05050, EC 1.2.1.3). Catalysed by aldehyde dehydrogenase (NAD+): KBK07_10185, KBK07_14035, KBK07_14625.
* gamma-L-Glutamylputrescine => gamma-Glutamyl-gamma-aminobutyraldehyde. gamma-L-Glutamylputrescine + H2O + Oxygen <=> gamma-Glutamyl-gamma-aminobutyraldehyde + Ammonia + Hydrogen peroxide (R07415, EC 1.4.3.-). Catalysed by gamma-glutamylputrescine oxidase: KBK07_03840, KBK07_18570.
* (S)-1-Pyrroline-5-carboxylate <=> L-Proline. L-Proline + NAD+ <=> (S)-1-Pyrroline-5-carboxylate + NADH + H+ (R01248, EC 1.5.1.2). Catalysed by pyrroline-5-carboxylate reductase: KBK07_02200, KBK07_11125.
* 4-Guanidinobutanamide => 4-Guanidinobutanoate. 4-Guanidinobutanamide + H2O <=> 4-Guanidinobutanoate + Ammonia (R03180, EC 3.5.1.4). Catalysed by amidase: KBK07_04265, KBK07_05650.
* 4-Guanidinobutanoate <=> 4-Aminobutanoate. 4-Guanidinobutanoate + H2O <=> 4-Aminobutanoate + Urea (R01990, EC 3.5.3.7). Catalysed by guanidinobutyrase: speB (KBK07_09435).
* L-Arginine => 5-Guanidino-2-oxopentanoate. L-Arginine + Pyruvate <=> 5-Guanidino-2-oxopentanoate + L-Alanine (R08197, EC 2.6.1.84). Catalysed by arginine:pyruvate transaminase: KBK07_06510.
* 4-Aminobutyraldehyde => 4-Aminobutanoate. 4-Aminobutyraldehyde + NADP+ + H2O <=> 4-Aminobutanoate + NADPH + H+ (R01986, EC 1.2.1.3). Catalysed by aldehyde dehydrogenase (NAD+): KBK07_10185, KBK07_14035, KBK07_14625.
* 4-Aminobutyraldehyde => 4-Aminobutanoate. 4-Aminobutyraldehyde + NAD+ + H2O <=> 4-Aminobutanoate + NADH + H+ (R02549, EC 1.2.1.3). Catalysed by aldehyde dehydrogenase (NAD+): KBK07_10185, KBK07_14035, KBK07_14625.
* Carboxyspermidine => Spermidine. Carboxyspermidine <=> Spermidine + CO2 (R09081, EC 4.1.1.96). Catalysed by carboxynorspermidine decarboxylase: KBK07_03950.
* Creatine => Urea + Sarcosine. Creatine + H2O <=> Sarcosine + Urea (R01566, EC 3.5.3.3). Catalysed by creatinase: KBK07_18405.
* L-Glutamate 5-semialdehyde => L-Glutamate. L-Glutamate 5-semialdehyde + NAD+ + H2O <=> L-Glutamate + NADH + H+ (R00245, EC 1.2.1.88). Catalysed by RHH-type transcriptional regulator, proline utilization regulon repressor / proline dehydrogenase / delta 1-pyrroline-5-carboxylate dehydrogenase: putA.
* (S)-1-Pyrroline-5-carboxylate => L-Glutamate. (S)-1-Pyrroline-5-carboxylate + NAD+ + 2 H2O <=> L-Glutamate + NADH + H+ (R00707, EC 1.2.1.88). Catalysed by RHH-type transcriptional regulator, proline utilization regulon repressor / proline dehydrogenase / delta 1-pyrroline-5-carboxylate dehydrogenase: putA.
* L-1-Pyrroline-3-hydroxy-5-carboxylate => Hydroxyproline. Hydroxyproline + NAD+ <=> L-1-Pyrroline-3-hydroxy-5-carboxylate + NADH + H+ (R03291, EC 1.5.1.2). Catalysed by pyrroline-5-carboxylate reductase: KBK07_02200, KBK07_11125.
* L-1-Pyrroline-3-hydroxy-5-carboxylate => Hydroxyproline. Hydroxyproline + NADP+ <=> L-1-Pyrroline-3-hydroxy-5-carboxylate + NADPH + H+ (R03293, EC 1.5.1.2). Catalysed by pyrroline-5-carboxylate reductase: KBK07_02200, KBK07_11125.
* L-4-Hydroxyglutamate semialdehyde => L-erythro-4-Hydroxyglutamate. L-erythro-4-Hydroxyglutamate + NADH + H+ <=> L-4-Hydroxyglutamate semialdehyde + NAD+ + H2O (R05051, EC 1.2.1.88). Catalysed by RHH-type transcriptional regulator, proline utilization regulon repressor / proline dehydrogenase / delta 1-pyrroline-5-carboxylate dehydrogenase: putA.
* L-erythro-4-Hydroxyglutamate => (4R)-4-Hydroxy-2-oxoglutarate. L-erythro-4-Hydroxyglutamate + 2-Oxoglutarate <=> (4R)-4-Hydroxy-2-oxoglutarate + L-Glutamate (R05052, EC 2.6.1.1). Catalysed by aspartate aminotransferase: KBK07_03740.
* L-erythro-4-Hydroxyglutamate => (4R)-4-Hydroxy-2-oxoglutarate. D-Aspartate + (4R)-4-Hydroxy-2-oxoglutarate <=> Oxaloacetate + L-erythro-4-Hydroxyglutamate (R05053, EC 2.6.1.21). Catalysed by D-alanine transaminase: KBK07_11885.
* L-1-Pyrroline-3-hydroxy-5-carboxylate => L-erythro-4-Hydroxyglutamate. L-1-Pyrroline-3-hydroxy-5-carboxylate + NAD+ + 2 H2O <=> L-erythro-4-Hydroxyglutamate + NADH + H+ (R04444, EC 1.2.1.88). Catalysed by RHH-type transcriptional regulator, proline utilization regulon repressor / proline dehydrogenase / delta 1-pyrroline-5-carboxylate dehydrogenase: putA.
* L-1-Pyrroline-3-hydroxy-5-carboxylate => L-erythro-4-Hydroxyglutamate. L-1-Pyrroline-3-hydroxy-5-carboxylate + NADP+ + 2 H2O <=> L-erythro-4-Hydroxyglutamate + NADPH + H+ (R04445, EC 1.2.1.88). Catalysed by RHH-type transcriptional regulator, proline utilization regulon repressor / proline dehydrogenase / delta 1-pyrroline-5-carboxylate dehydrogenase: putA.
* L-Ornithine <=> L-Proline. L-Ornithine <=> L-Proline + Ammonia (R00671, EC 4.3.1.12). Catalysed by ornithine cyclodeaminase: KBK07_16610.
* Peptide => L-Proline. Peptide + H2O <=> L-Proline + Peptide (R00135, EC 3.4.11.5). Catalysed by proline iminopeptidase: pip (KBK07_15050).
* trans-3-Hydroxy-L-proline => 1-Pyrroline-2-carboxylate. trans-3-Hydroxy-L-proline <=> 1-Pyrroline-2-carboxylate + H2O (R04374, EC 4.2.1.77). Catalysed by trans-L-3-hydroxyproline dehydratase: KBK07_17625.
* Carboxynorspermidine => Norspermidine. Carboxynorspermidine <=> Norspermidine + CO2 (R09082, EC 4.1.1.96). Catalysed by carboxynorspermidine decarboxylase: KBK07_03950.
* cis-3-Hydroxy-L-proline => 1-Pyrroline-2-carboxylate. cis-3-Hydroxy-L-proline <=> 1-Pyrroline-2-carboxylate + H2O (R11625, EC 4.2.1.171). Catalysed by cis-L-3-hydroxyproline dehydratase: KBK07_17620.

## Modules complete in this genome
* Polyamine biosynthesis, arginine => ornithine => putrescine (M00134)
* Proline biosynthesis, glutamate => proline (M00015)
* Proline degradation, proline => glutamate (M00970)
